Pathway: Cationic antimicrobial peptide (CAMP) resistance - Neisseria dentiae
KEGG pathway ndn01503
Organism: Neisseria dentiae (Prokaryotes > Bacteria > Betaproteobacteria > Neisseria)
The steps and any description are KEGG's general ones. This genome's genes are matched to them by orthology.
Class: Human Diseases > Drug resistance: antimicrobial

## Interactions and regulation (reference wiring, genes placed by orthology)
- Key: -> activation, -| inhibition, => induced expression, =| repressed expression, --- binding, -+- dissociation, ..> indirect effect, -/- lost interaction, ... state change.
- H3L92_01350 [acrA] --- H3L92_01355 [acrB]
- the complex of H3L92_01350 [acrA] + H3L92_01355 [acrB] --- H3L92_00330 [tolC]
- lpxA -> KDO2-lipid A

## Genes
- H3L92_09370: phosphoethanolamine--lipid
- H3L92_02470: N-acetylmuramoyl-L-alanine amidase [K01448; EC 3.5.1.28]
- H3L92_00505: L,D-transpeptidase [K19236]
- H3L92_05910: DegQ family serine endoprotease [K04771; EC 3.4.21.107]
- H3L92_01485: thiol:disulfide interchange protein DsbA/DsbL [K03673; EC 1.8.4.15]
- H3L92_05075: peptidyl-prolyl cis-trans isomerase [K03767; EC 5.2.1.8]
- H3L92_01350: efflux RND transporter periplasmic adaptor subunit [K03585]
- H3L92_01355: efflux RND transporter permease subunit [K18138]
- H3L92_00330: TolC family protein [K12340]
- lpxA (H3L92_11930): acyl-ACP--UDP-N-acetylglucosamine O-acyltransferase [K00677; EC 2.3.1.129]
